Escherichia coli 28Eco12
========================

Carbohydrate-active enzymes of this genome, by CAZy family (locus or protein name [GenBank protein]).
Taxonomy ID: 562
Lineage: cellular organisms; Bacteria; Pseudomonadati; Pseudomonadota; Gammaproteobacteria; Enterobacterales; Enterobacteriaceae; Escherichia
Glycoside Hydrolases (GH) in 49 proteins; GlycosylTransferases (GT) in 43 proteins; Polysaccharide Lyases (PL) in 2 proteins; Carbohydrate Esterases (CE) in 7 proteins; Carbohydrate-Binding Modules (CBM) in 8 proteins

GH1
  DC440_12570 [QBY18607.1]
  DC440_06365 [QBY17497.1]
  DC440_05285 [QBY17298.1]
GH2
  DC440_12975 (UidA) [QBY18682.1]
  DC440_03745 (EbgA) [QBY17036.1]
  DC440_20105 [QBY19957.1]
GH3
  DC440_15760 (NagZ) [QBY19178.1]
  DC440_09075 (BglX) [QBY17996.1]
GH4
  DC440_24070 (MelA) [QBY20653.1]
  DC440_11295 [QBY18378.1]
  DC440_00105 [QBY16372.1]
GH8
  DC440_01460 (BcsZ) [QBY16613.1]
GH13
  DC440_10305 (AmyA) [QBY18196.1]
  DC440_01220 (MalS) [QBY16569.1]
  DC440_23055 (TreC) [QBY20473.1]
GH23
  DC440_04940 (MltC) [QBY21102.1]
  DC440_26735 [QBY21364.1]
  DC440_07025 (MltF) [QBY17611.1]
  DC440_21925 (SltY) [QBY20281.1]
  DC440_15010 (EmtA) [QBY19040.1]
GH23+CBM50+CBM50
  DC440_20800 (MltD) [QBY20079.1]
GH24
  DC440_26640 [QBY21347.1]
  DC440_11540 [QBY18421.1]
  DC440_13655 [QBY18803.1]
  DC440_14410 [QBY18935.1]
  DC440_15465 [QBY19125.1]
GH25
  DC440_09230 [QBY18023.1]
GH31
  DC440_25425 (YihQ) [QBY20895.1]
  DC440_17800 [QBY19539.1]
  DC440_00730 (YicI) [QBY16478.1]
GH32
  DC440_07975 [QBY17786.1]
GH36
  DC440_16600 [QBY19322.1]
GH37
  DC440_14960 [QBY19031.1]
  DC440_01520 (TreF) [QBY16625.1]
GH63
  DC440_03725 [QBY17032.1]
GH73
  DC440_15900 (FlgJ) [QBY19205.1]
GH77
  DC440_02165 (MalQ) [QBY16738.1]
GH102
  DC440_05830 (MltA) [QBY17395.1]
GH103
  DC440_06440 [QBY17512.1]
GH127
  DC440_01145 [QBY16554.1]
GH186
  DC440_16060 (MdoG) [QBY21209.1]
  DC440_11925 [QBY18495.1]
GHnc
  DC440_05600 [QBY17354.1]
  DC440_01225 [QBY16570.1]
  DC440_15810 (YceG) [QBY19187.1]
GT2
  DC440_09570 (fragment) [QBY21136.1]
  DC440_09430 (WcaA) [QBY18059.1]
  DC440_20025 [QBY19943.1]
  DC440_16055 (MdoH) [QBY19235.1]
  DC440_00965 (WaaH) [QBY16522.1]
  DC440_08460 (ArnC) [QBY17880.1]
  DC440_09560 [QBY18084.1]
  DC440_09450 (WcaE) [QBY18063.1]
  DC440_16685 (PgaC) [QBY19333.1]
  DC440_01450 (BcsA) [QBY16611.1]
GT4
  DC440_09440 (WcaC) [QBY18061.1]
  DC440_09565 [QBY18085.1]
  DC440_09475 (WcaI) [QBY18067.1]
  DC440_09505 (WcaL) [QBY18073.1]
  DC440_16410 [QBY19293.1]
  DC440_00900 [QBY16509.1]
  DC440_04375 (fragment) [QBY17153.1]
GT5
  DC440_02095 (GlgA) [QBY16727.1]
GT8
  DC440_00910 (WaaO) [QBY16511.1]
  DC440_00925 [QBY16514.1]
  DC440_00915 [QBY16512.1]
GT9
  DC440_00895 (RfaQ) [QBY16508.1]
  DC440_00940 (RfaC) [QBY16517.1]
  DC440_00945 (RfaF) [QBY16518.1]
GT19
  DC440_20950 (LpxB) [QBY20103.1]
GT20
  DC440_10465 (OtsA) [QBY18223.1]
GT25
  DC440_00930 [QBY16515.1]
GT26
  DC440_25860 (RffM) [QBY20969.1]
GT28
  DC440_21400 (MurG) [QBY20188.1]
GT30
  DC440_00890 [QBY16507.1]
GT35
  DC440_02100 [QBY16728.1]
  DC440_02160 (MalP) [QBY16737.1]
GT51
  DC440_21110 (MrcB) [QBY20134.1]
  DC440_03105 (MtgA) [QBY16913.1]
  DC440_02275 (MrcA) [QBY16760.1]
  DC440_07220 (PbpC) [QBY17649.1]
GT56
  DC440_25870 (RffT) [QBY20971.1]
GT83
  DC440_08445 (ArnT) [QBY17877.1]
GT107+GT107
  DC440_04400 [QBY17157.1]
GT119
  DC440_18735 (MrdB) [QBY19703.1]
  DC440_21405 (FtsW) [QBY20189.1]
GT120
  DC440_25865 (WzyE) [QBY20970.1]
GT121
  DC440_00935 [QBY16516.1]
PL9
  DC440_22795 [QBY20432.1]
PL22
  DC440_22775 [QBY20428.1]
CE4+GH153
  DC440_16680 (PgaB) [QBY19332.1]
CE8
  DC440_18055 [QBY19588.1]
CE9
  DC440_18580 (NagA) [QBY19680.1]
  DC440_03455 (NagA) [QBY16979.1]
CE11
  DC440_21370 (LpxC) [QBY20182.1]
CEnc
  DC440_11300 (ChbG) [QBY18379.1]
  DC440_22490 [QBY20378.1]
CBM34+GH13
  DC440_19835 (MalZ) [QBY19908.1]
CBM48+GH13
  DC440_02085 (GlgX) [QBY16725.1]
  DC440_02080 (GlgB) [QBY16724.1]
CBM50
  DC440_06635 (KbP) [QBY17545.1]
  DC440_06200 (NlpD) [QBY17465.1]
  DC440_05470 [QBY17332.1]
  DC440_10655 (MepM) [QBY18258.1]